# One carbon pool by folate - Bacteroidales bacterium CF
KEGG pathway bacc00670
Organism: Bacteroidales bacterium CF (Prokaryotes > Bacteria > Bacteroidota > unclassified Bacteroidales)
Projected from a reference pathway through KEGG orthologs, so not all of it need apply to this organism.
Class: Metabolism > Metabolism of cofactors and vitamins

[C1-unit interconversion, prokaryotes (module M00140, partly present)]
Step 1: Tetrahydrofolate <=> 5,10-Methylenetetrahydrofolate. 5,10-Methylenetetrahydrofolate + Glycine + H2O <=> Tetrahydrofolate + L-Serine (R00945, EC 2.1.2.1). Catalysed by glycine hydroxymethyltransferase: glyA (BRDCF_p326).
Step 2: 5,10-Methylenetetrahydrofolate <=> 5,10-Methenyltetrahydrofolate. 5,10-Methylenetetrahydrofolate + NADP+ <=> 5,10-Methenyltetrahydrofolate + NADPH (R01220, EC 1.5.1.5). Catalysed by methylenetetrahydrofolate dehydrogenase (NADP+) / methenyltetrahydrofolate cyclohydrolase: folD (BRDCF_p1193).
Step 3: 5,10-Methenyltetrahydrofolate <=> 10-Formyltetrahydrofolate. 5,10-Methenyltetrahydrofolate + H2O <=> 10-Formyltetrahydrofolate + H+ (R01655, EC 3.5.4.9). Catalysed by methylenetetrahydrofolate dehydrogenase (NADP+) / methenyltetrahydrofolate cyclohydrolase: folD.
Step 4: 10-Formyltetrahydrofolate <=> Tetrahydrofolate. Reaction R00943. No gene is listed for this step.

[Further reactions]
- 5-Methyltetrahydrofolate <=> Tetrahydrofolate. 5-Methyltetrahydrofolate + L-Homocysteine <=> Tetrahydrofolate + L-Methionine (R00946, EC 2.1.1.13). Catalysed by 5-methyltetrahydrofolate--homocysteine methyltransferase: metH (BRDCF_p192).
- Tetrahydrofolate <=> 5,10-Methylenetetrahydrofolate. [Protein]-S8-aminomethyldihydrolipoyllysine + Tetrahydrofolate <=> Dihydrolipoylprotein + 5,10-Methylenetetrahydrofolate + Ammonia (R04125, EC 2.1.2.10). Catalysed by glycine cleavage system T protein (aminomethyltransferase): gcvT (BRDCF_p1621).
- 5,10-Methylenetetrahydrofolate <=> Dihydrofolate. dUMP + 5,10-Methylenetetrahydrofolate <=> Dihydrofolate + dTMP (R02101, EC 2.1.1.45). Catalysed by thymidylate synthase: thyA (BRDCF_p45).
- Dihydrofolate <=> Tetrahydrofolate. Tetrahydrofolate + NAD+ <=> Dihydrofolate + NADH + H+ (R00936, EC 1.5.1.3). Catalysed by dihydrofolate reductase: dfrA (BRDCF_p44).
- Dihydrofolate <=> Tetrahydrofolate. Tetrahydrofolate + NADP+ <=> Dihydrofolate + NADPH + H+ (R00939, EC 1.5.1.3). Catalysed by dihydrofolate reductase: dfrA.
- 5,10-Methylenetetrahydrofolate => 5-Methyltetrahydrofolate. 5-Methyltetrahydrofolate + NAD+ <=> 5,10-Methylenetetrahydrofolate + NADH + H+ (R07168, EC 1.5.1.54). Catalysed by methylenetetrahydrofolate reductase (NADH): metF (BRDCF_p193).
- 5,10-Methenyltetrahydrofolate => Folinic acid. Folinic acid <=> 5,10-Methenyltetrahydrofolate + H2O (R02300, EC 2.1.2.10). Catalysed by glycine cleavage system T protein (aminomethyltransferase): gcvT.
- 5,10-Methenyltetrahydrofolate <=> 5-Formiminotetrahydrofolate. 5-Formiminotetrahydrofolate + H+ <=> 5,10-Methenyltetrahydrofolate + Ammonia (R02302, EC 4.3.1.4). Catalysed by glutamate formiminotransferase / formiminotetrahydrofolate cyclodeaminase: fchA (BRDCF_p344).
- 5-Formiminotetrahydrofolate <=> Tetrahydrofolate. 5-Formiminotetrahydrofolate + L-Glutamate <=> Tetrahydrofolate + N-Formimino-L-glutamate (R02287, EC 2.1.2.5). Catalysed by glutamate formiminotransferase / formiminotetrahydrofolate cyclodeaminase: fchA.
- 5,10-Methenyltetrahydrofolate => Tetrahydrofolate. 5'-Phosphoribosylglycinamide + 5,10-Methenyltetrahydrofolate + H2O <=> 5'-Phosphoribosyl-N-formylglycinamide + Tetrahydrofolate (R04326, EC 2.1.2.2). Catalysed by phosphoribosylglycinamide formyltransferase 1: purN (BRDCF_p1791).
- Folinic acid => Tetrahydrofolate. Folinic acid + L-Glutamate <=> Tetrahydrofolate + N-Formyl-L-glutamate (R03189, EC 2.1.2.5). Catalysed by glutamate formiminotransferase / formiminotetrahydrofolate cyclodeaminase: fchA.
- 10-Formyltetrahydrofolate => Tetrahydrofolate. L-Methionyl-tRNA + 10-Formyltetrahydrofolate <=> Tetrahydrofolate + N-Formylmethionyl-tRNA (R03940, EC 2.1.2.9). Catalysed by methionyl-tRNA formyltransferase: fmt (BRDCF_p1748).
- 10-Formyltetrahydrofolate <=> Tetrahydrofolate. 10-Formyltetrahydrofolate + 5'-Phosphoribosylglycinamide <=> Tetrahydrofolate + 5'-Phosphoribosyl-N-formylglycinamide (R04325, EC 2.1.2.2). Catalysed by phosphoribosylglycinamide formyltransferase 1: purN.
- 10-Formyltetrahydrofolate <=> Tetrahydrofolate. 10-Formyltetrahydrofolate + 1-(5'-Phosphoribosyl)-5-amino-4-imidazolecarboxamide <=> Tetrahydrofolate + 1-(5'-Phosphoribosyl)-5-formamido-4-imidazolecarboxamide (R04560, EC 2.1.2.3). Catalysed by phosphoribosylaminoimidazolecarboxamide formyltransferase / IMP cyclohydrolase: purH (BRDCF_p163).
- Folate => Tetrahydrofolate. Tetrahydrofolate + 2 NAD+ <=> Folate + 2 NADH + 2 H+ (R00937, EC 1.5.1.3). Catalysed by dihydrofolate reductase: dfrA.
- Folate => Tetrahydrofolate. Tetrahydrofolate + 2 NADP+ <=> Folate + 2 NADPH + 2 H+ (R00940, EC 1.5.1.3). Catalysed by dihydrofolate reductase: dfrA.
- Folate <=> Dihydrofolate. Dihydrofolate + NAD+ <=> Folate + NADH + H+ (R02235, EC 1.5.1.3). Catalysed by dihydrofolate reductase: dfrA.
- Folate <=> Dihydrofolate. Dihydrofolate + NADP+ <=> Folate + NADPH + H+ (R02236, EC 1.5.1.3). Catalysed by dihydrofolate reductase: dfrA.

[Modules complete in this genome]
- Tetrahydrofolate biosynthesis, GTP => THF (M00126)
- Glycine cleavage system (M00621)
